Pathway: One carbon pool by folate - Tenericutes bacterium MZ-XQ
KEGG pathway tbz00670
Organism: Tenericutes bacterium MZ-XQ (Prokaryotes > Bacteria > Mycoplasmatota > unclassified Tenericutes)
Derived from the reference map by orthology, which does not show that the pathway is active here.
Class: Metabolism > Metabolism of cofactors and vitamins

C1-unit interconversion, prokaryotes (module M00140, complete in this genome)
1. Tetrahydrofolate <=> 5,10-Methylenetetrahydrofolate. 5,10-Methylenetetrahydrofolate + Glycine + H2O <=> Tetrahydrofolate + L-Serine (R00945, EC 2.1.2.1). Catalysed by glycine hydroxymethyltransferase: glyA (BK011_00855).
2. 5,10-Methylenetetrahydrofolate <=> 5,10-Methenyltetrahydrofolate. 5,10-Methylenetetrahydrofolate + NADP+ <=> 5,10-Methenyltetrahydrofolate + NADPH (R01220, EC 1.5.1.5). Catalysed by methylenetetrahydrofolate dehydrogenase (NADP+) / methenyltetrahydrofolate cyclohydrolase: BK011_00840.
3. 5,10-Methenyltetrahydrofolate <=> 10-Formyltetrahydrofolate. 5,10-Methenyltetrahydrofolate + H2O <=> 10-Formyltetrahydrofolate + H+ (R01655, EC 3.5.4.9). Catalysed by methylenetetrahydrofolate dehydrogenase (NADP+) / methenyltetrahydrofolate cyclohydrolase: BK011_00840.
4. 10-Formyltetrahydrofolate <=> Tetrahydrofolate. Tetrahydrofolate + Formate + ATP <=> ADP + Orthophosphate + 10-Formyltetrahydrofolate (R00943, EC 6.3.4.3). Catalysed by formate--tetrahydrofolate ligase: BK011_00835.

Further reactions
- L-Methionine => S-Adenosyl-L-methionine. Orthophosphate + Diphosphate + S-Adenosyl-L-methionine <=> ATP + L-Methionine + H2O (R00177, EC 2.5.1.6). Catalysed by S-adenosylmethionine synthetase: BK011_03800.
- Tetrahydrofolate <=> 5,10-Methylenetetrahydrofolate. [Protein]-S8-aminomethyldihydrolipoyllysine + Tetrahydrofolate <=> Dihydrolipoylprotein + 5,10-Methylenetetrahydrofolate + Ammonia (R04125, EC 2.1.2.10). Catalysed by glycine cleavage system T protein (aminomethyltransferase): BK011_04330.
- 5,10-Methylenetetrahydrofolate <=> Dihydrofolate. dUMP + 5,10-Methylenetetrahydrofolate <=> Dihydrofolate + dTMP (R02101, EC 2.1.1.45). Catalysed by thymidylate synthase: BK011_05670.
- Dihydrofolate <=> Tetrahydrofolate. Tetrahydrofolate + NAD+ <=> Dihydrofolate + NADH + H+ (R00936, EC 1.5.1.3). Catalysed by dihydrofolate reductase: BK011_05665.
- Dihydrofolate <=> Tetrahydrofolate. Tetrahydrofolate + NADP+ <=> Dihydrofolate + NADPH + H+ (R00939, EC 1.5.1.3). Catalysed by dihydrofolate reductase: BK011_05665.
- 5,10-Methenyltetrahydrofolate => Folinic acid. Folinic acid <=> 5,10-Methenyltetrahydrofolate + H2O (R02300, EC 2.1.2.10). Catalysed by glycine cleavage system T protein (aminomethyltransferase): BK011_04330.
- Folinic acid => 5,10-Methenyltetrahydrofolate. ATP + Folinic acid + H+ <=> ADP + Orthophosphate + 5,10-Methenyltetrahydrofolate (R02301, EC 6.3.3.2). Catalysed by glutamate formiminotransferase / 5-formyltetrahydrofolate cyclo-ligase: BK011_00685; 5-formyltetrahydrofolate cyclo-ligase: BK011_00175.
- 5-Formiminotetrahydrofolate <=> Tetrahydrofolate. 5-Formiminotetrahydrofolate + L-Glutamate <=> Tetrahydrofolate + N-Formimino-L-glutamate (R02287, EC 2.1.2.5). Catalysed by glutamate formiminotransferase / 5-formyltetrahydrofolate cyclo-ligase: BK011_00685.
- Folinic acid => Tetrahydrofolate. Folinic acid + L-Glutamate <=> Tetrahydrofolate + N-Formyl-L-glutamate (R03189, EC 2.1.2.5). Catalysed by glutamate formiminotransferase / 5-formyltetrahydrofolate cyclo-ligase: BK011_00685.
- Folate => Tetrahydrofolate. Tetrahydrofolate + 2 NAD+ <=> Folate + 2 NADH + 2 H+ (R00937, EC 1.5.1.3). Catalysed by dihydrofolate reductase: BK011_05665.
- Folate => Tetrahydrofolate. Tetrahydrofolate + 2 NADP+ <=> Folate + 2 NADPH + 2 H+ (R00940, EC 1.5.1.3). Catalysed by dihydrofolate reductase: BK011_05665.
- Folate <=> Dihydrofolate. Dihydrofolate + NAD+ <=> Folate + NADH + H+ (R02235, EC 1.5.1.3). Catalysed by dihydrofolate reductase: BK011_05665.
- Folate <=> Dihydrofolate. Dihydrofolate + NADP+ <=> Folate + NADPH + H+ (R02236, EC 1.5.1.3). Catalysed by dihydrofolate reductase: BK011_05665.

Other genes on the map
- BK011_04340: glycine dehydrogenase (aminomethyl-transferring) [K00282; EC 1.4.4.2]
- BK011_04345: glycine dehydrogenase (aminomethyl-transferring) [K00283; EC 1.4.4.2]
- BK011_09840: dihydrolipoyl dehydrogenase [K00382; EC 1.8.1.4]
- BK011_04335: glycine cleavage system protein H [K02437]

Modules complete in this genome
- C1-unit interconversion, prokaryotes (M00140)
- Glycine cleavage system (M00621)
